Organism: Methylovulum psychrotolerans. Proteins placed by automatic annotation (unreviewed entries).

Sub-pathway: L-homocysteine from S-adenosyl-L-homocysteine
Step 1 of 1: adenosylhomocysteinase (EC 3.13.2.1). Genes: ahcY (AADEFJLK_00907, A0A2S5CSV9)
  S-adenosyl-L-homocysteine + H2O = L-homocysteine + adenosine [RHEA:21708]

Pathway: L-homocysteine biosynthesis (amino-acid biosynthesis) in Methylovulum psychrotolerans.
